Organism: Neotamlana sedimentorum. Proteins placed by automatic annotation (unreviewed entries).

Sub-pathway: (S)-dihydroorotate from bicarbonate
Step 1 of 3: carbamoyl-phosphate synthase (glutamine-hydrolyzing) (EC 6.3.5.5); glutaminase (EC 3.5.1.2). Genes: carA (PW52_01345, A0A0D7WDG1)
  hydrogencarbonate + L-glutamine + 2 ATP + H2O = carbamoyl phosphate + L-glutamate + 2 ADP + phosphate + 2 H(+) [RHEA:18633]
  L-glutamine + H2O = L-glutamate + NH4(+) [RHEA:15889]
Step 2 of 3: aspartate carbamoyltransferase (EC 2.1.3.2). Genes: pyrB (PW52_13125, A0A0D7W6U6)
  carbamoyl phosphate + L-aspartate = N-carbamoyl-L-aspartate + phosphate + H(+) [RHEA:20013]

Sub-pathway: orotate from (S)-dihydroorotate (quinone route)
Step 1 of 1: dihydroorotate dehydrogenase (quinone) (EC 1.3.5.2). Genes: pyrD (PW52_14950, A0A0D7W129)
  (S)-dihydroorotate + a quinone = orotate + a quinol [RHEA:30187]

Sub-pathway: UMP from orotate
Step 1 of 2: orotate phosphoribosyltransferase (EC 2.4.2.10). Genes: pyrE (PW52_16355, A0A0D7VY89)
  orotidine 5'-phosphate + diphosphate = orotate + 5-phospho-alpha-D-ribose 1-diphosphate [RHEA:10380]
Step 2 of 2: orotidine-5'-phosphate decarboxylase (EC 4.1.1.23). Genes: PW52_07665 (A0A0D7W933)
  orotidine 5'-phosphate + H(+) = UMP + CO2 [RHEA:11596]

Pathway: UMP biosynthesis via de novo pathway (pyrimidine metabolism) in Neotamlana sedimentorum.
